Type IV secretion system in Thermobacillus composti KWC4

Genome GCF_000227705.2 (Bacilli); 3 of 18 orthologous groups present.

- VirB4, Type IV secretion system ATPase VirB4 (COG3451): THECO_RS19600 (WP_015256721.1, 883 aa)
- VirD4, Type IV secretion/DNA transfer system ATPase VirD4/TraG/TraD (COG3505): THECO_RS19640 (WP_157373762.1, 812 aa)
- TraF, Type IV secretion/DNA transfer system protease TraF (COG4959): THECO_RS14825 (WP_015255851.1, 204 aa)
Not found in this genome: VirB1 (COG6031), VirB2 (COG3838), VirB3 (COG3702), VirB5 (COG6032), VirB6 (COG3704), VirB7 (COG6033), VirB8 (COG3736), VirB9 (COG3504), VirB10 (COG2948), VirB11 (COG0630), VirD2 (COG3843), VirJ (COG3946), TrbD (COG5268), TrbF (COG3701), TrbL (COG3846)
